Chorismate biosynthesis in Halothiobacillus neapolitanus c2

Class: Metabolic intermediate biosynthesis. Proteins placed by automatic annotation (unreviewed entries).

Sub-pathway: chorismate from D-erythrose 4-phosphate and phosphoenolpyruvate
Step 1 of 7: 3-deoxy-7-phosphoheptulonate synthase (EC 2.5.1.54). Genes: Hneap_1733 (D0L1I3)
  D-erythrose 4-phosphate + phosphoenolpyruvate + H2O = 7-phospho-2-dehydro-3-deoxy-D-arabino-heptonate + phosphate [RHEA:14717]
Step 2 of 7: 3-dehydroquinate synthase (EC 4.2.3.4). Genes: aroB (Hneap_2279, D0KWX3)
  7-phospho-2-dehydro-3-deoxy-D-arabino-heptonate = 3-dehydroquinate + phosphate [RHEA:21968]
Step 3 of 7: 3-dehydroquinate dehydratase (EC 4.2.1.10). Genes: aroQ (Hneap_1369, D0L0I0)
  3-dehydroquinate = 3-dehydroshikimate + H2O [RHEA:21096]
Step 4 of 7: shikimate dehydrogenase (NADP(+)) (EC 1.1.1.25). Genes: aroE (Hneap_0694, D0KYM2)
  shikimate + NADP(+) = 3-dehydroshikimate + NADPH + H(+) [RHEA:17737]
Step 5 of 7: shikimate kinase (EC 2.7.1.71). Genes: aroK (Hneap_1942, D0L241)
  shikimate + ATP = 3-phosphoshikimate + ADP + H(+) [RHEA:13121]
Step 6 of 7: 3-phosphoshikimate 1-carboxyvinyltransferase (EC 2.5.1.19). Genes: aroA (Hneap_1333, D0L0E4)
  3-phosphoshikimate + phosphoenolpyruvate = 5-O-(1-carboxyvinyl)-3-phosphoshikimate + phosphate [RHEA:21256]
Step 7 of 7: chorismate synthase (EC 4.2.3.5). Genes: aroC (Hneap_1833, D0L1T2)
  5-O-(1-carboxyvinyl)-3-phosphoshikimate = chorismate + phosphate [RHEA:21020]
